Organism: Mus musculus (translated from human by orthology)
Evidence: text mining, prediction, high-throughput screens or automatic expansion of pathway diagrams; not curated as such by hand

Text-mined or predicted regulation:
1. Transcription factors without a cited paper, each regulates transcription of [this gene product]: Cebpa, Ctcf, Ets1, Gata2, Gata3, Hnf4a, Prdm14, Stat1, Tp53, Znf263 [PAZAR, DoRothEA confidence D]; Spi1 [ENCODE-proximal]

Target: Orai3
Identifier: Q6P8G8
Protein name: Protein orai-3